A KEGG organism pathway
Organism: Ponticoccus alexandrii (Prokaryotes > Bacteria > Alphaproteobacteria > Ponticoccus)
Derived from the reference map by orthology, which does not show that the pathway is active here.

Reaction sequence 1
Step 1: L-Aspartate => 4-Phospho-L-aspartate. ATP + L-Aspartate <=> ADP + 4-Phospho-L-aspartate (R00480, EC 2.7.2.4). Catalysed by aspartate kinase: GQA70_05820, GQA70_06190.
Step 2: 4-Phospho-L-aspartate => L-Aspartate 4-semialdehyde. L-Aspartate 4-semialdehyde + Orthophosphate + NADP+ <=> 4-Phospho-L-aspartate + NADPH + H+ (R02291, EC 1.2.1.11). Catalysed by aspartate-semialdehyde dehydrogenase: GQA70_01655.
Step 3: L-Aspartate 4-semialdehyde => (2S,4S)-4-Hydroxy-2,3,4,5-tetrahydrodipicolinate. L-Aspartate 4-semialdehyde + Pyruvate <=> (2S,4S)-4-Hydroxy-2,3,4,5-tetrahydrodipicolinate + H2O (R10147, EC 4.3.3.7). Catalysed by 4-hydroxy-tetrahydrodipicolinate synthase: GQA70_03170, GQA70_21170, GQA70_10155, GQA70_16515.
Step 4: (2S,4S)-4-Hydroxy-2,3,4,5-tetrahydrodipicolinate => 2,3,4,5-Tetrahydrodipicolinate. 2,3,4,5-Tetrahydrodipicolinate + NAD+ + H2O <=> (2S,4S)-4-Hydroxy-2,3,4,5-tetrahydrodipicolinate + NADH + H+ (R04198, EC 1.17.1.8). Catalysed by 4-hydroxy-tetrahydrodipicolinate reductase: GQA70_03115. Alternatively: 2,3,4,5-Tetrahydrodipicolinate + NADP+ + H2O <=> (2S,4S)-4-Hydroxy-2,3,4,5-tetrahydrodipicolinate + NADPH + H+ (R04199, EC 1.17.1.8). Catalysed by 4-hydroxy-tetrahydrodipicolinate reductase: GQA70_03115.
Step 5: 2,3,4,5-Tetrahydrodipicolinate => N-Succinyl-2-L-amino-6-oxoheptanedioate. Succinyl-CoA + 2,3,4,5-Tetrahydrodipicolinate + H2O <=> CoA + N-Succinyl-2-L-amino-6-oxoheptanedioate (R04365, EC 2.3.1.117). Catalysed by 2,3,4,5-tetrahydropyridine-2,6-dicarboxylate N-succinyltransferase: dapD (GQA70_01635).
Step 6: N-Succinyl-2-L-amino-6-oxoheptanedioate <=> N-Succinyl-LL-2,6-diaminoheptanedioate. N-Succinyl-LL-2,6-diaminoheptanedioate + 2-Oxoglutarate <=> N-Succinyl-2-L-amino-6-oxoheptanedioate + L-Glutamate (R04475, EC 2.6.1.17). Catalysed by acetylornithine/N-succinyldiaminopimelate aminotransferase: GQA70_14740.
Step 7: N-Succinyl-LL-2,6-diaminoheptanedioate => LL-2,6-Diaminoheptanedioate. N-Succinyl-LL-2,6-diaminoheptanedioate + H2O <=> Succinate + LL-2,6-Diaminoheptanedioate (R02734, EC 3.5.1.18). Catalysed by succinyl-diaminopimelate desuccinylase: dapE (GQA70_01610), GQA70_22290.
Step 8: LL-2,6-Diaminoheptanedioate <=> meso-2,6-Diaminoheptanedioate (R02735, EC 5.1.1.7). Catalysed by diaminopimelate epimerase: GQA70_01970.
Step 9: meso-2,6-Diaminoheptanedioate => L-Lysine. meso-2,6-Diaminoheptanedioate <=> L-Lysine + CO2 (R00451, EC 4.1.1.20). Catalysed by diaminopimelate decarboxylase: lysA (GQA70_18905).

Further reactions
N6-(L-1,3-Dicarboxypropyl)-L-lysine <=> L-Lysine. N6-(L-1,3-Dicarboxypropyl)-L-lysine + NAD+ + H2O <=> L-Lysine + 2-Oxoglutarate + NADH + H+ (R00715, EC 1.5.1.7). Catalysed by saccharopine dehydrogenase (NAD+, L-lysine forming): GQA70_03565.
meso-2,6-Diaminoheptanedioate => UDP-N-acetylmuramoyl-L-alanyl-gamma-D-glutamyl-meso-2,6-diaminopimelate. ATP + UDP-N-acetylmuramoyl-L-alanyl-D-glutamate + meso-2,6-Diaminoheptanedioate <=> ADP + Orthophosphate + UDP-N-acetylmuramoyl-L-alanyl-gamma-D-glutamyl-meso-2,6-diaminopimelate (R02788, EC 6.3.2.13). Catalysed by UDP-N-acetylmuramoyl-L-alanyl-D-glutamate--2,6-diaminopimelate ligase: GQA70_12830.
UDP-N-acetylmuramoyl-L-alanyl-gamma-D-glutamyl-meso-2,6-diaminopimelate => UDP-N-acetylmuramoyl-L-alanyl-D-glutamyl-6-carboxy-L-lysyl-D-alanyl-D-alanine. ATP + UDP-N-acetylmuramoyl-L-alanyl-gamma-D-glutamyl-meso-2,6-diaminopimelate + D-Alanyl-D-alanine <=> ADP + Orthophosphate + UDP-N-acetylmuramoyl-L-alanyl-D-glutamyl-6-carboxy-L-lysyl-D-alanyl-D-alanine (R04617, EC 6.3.2.10). Catalysed by UDP-N-acetylmuramoyl-tripeptide--D-alanyl-D-alanine ligase: murF (GQA70_12825).
L-Homoserine <=> L-Aspartate 4-semialdehyde. L-Homoserine + NAD+ <=> L-Aspartate 4-semialdehyde + NADH + H+ (R01773, EC 1.1.1.3). Catalysed by homoserine dehydrogenase: GQA70_05690.
L-Homoserine <=> L-Aspartate 4-semialdehyde. L-Homoserine + NADP+ <=> L-Aspartate 4-semialdehyde + NADPH + H+ (R01775, EC 1.1.1.3). Catalysed by homoserine dehydrogenase: GQA70_05690.

Name of this pathway: Lysine biosynthesis - Ponticoccus alexandrii
KEGG pathway palx00300
Class: Metabolism > Amino acid metabolism

Modules complete in this genome
Lysine biosynthesis, succinyl-DAP pathway, aspartate => lysine (M00016)
